Tetrahydrofolate interconversion in Corynespora cassiicola Philippines

Class: One-carbon metabolism. Proteins placed by automatic annotation (unreviewed entries).

Member: glycine hydroxymethyltransferase (EC 2.1.2.1). Genes: BS50DRAFT_638450 (A0A2T2NBQ1), BS50DRAFT_528989 (A0A2T2NH58)
  (6R)-5,10-methylene-5,6,7,8-tetrahydrofolate + glycine + H2O = (6S)-5,6,7,8-tetrahydrofolate + L-serine [RHEA:15481]
Member: formate--tetrahydrofolate ligase (EC 6.3.4.3). Genes: BS50DRAFT_569920 (A0A2T2P413)
  (6S)-5,6,7,8-tetrahydrofolate + formate + ATP = (6R)-10-formyltetrahydrofolate + ADP + phosphate [RHEA:20221]
Other members. Genes: BS50DRAFT_571948 (A0A2T2NTN7), BS50DRAFT_568006 (A0A2T2PCC9)
